Organism: Neoroseomonas marina. Proteins placed by automatic annotation (unreviewed entries).

Sub-pathway: N(2)-acetyl-L-ornithine from L-glutamate
Step 1 of 4: amino-acid N-acetyltransferase (EC 2.3.1.1); glutamate N-acetyltransferase (EC 2.3.1.35). Genes: argJ (GWK16_15765, A0A848EH19)
  L-glutamate + acetyl-CoA = N-acetyl-L-glutamate + CoA + H(+) [RHEA:24292]
  N(2)-acetyl-L-ornithine + L-glutamate = N-acetyl-L-glutamate + L-ornithine [RHEA:15349]
Step 2 of 4: acetylglutamate kinase (EC 2.7.2.8). Genes: argB (GWK16_04795, A0A848EBA2)
  N-acetyl-L-glutamate + ATP = N-acetyl-L-glutamyl 5-phosphate + ADP [RHEA:14629]
Step 3 of 4: N-acetyl-gamma-glutamyl-phosphate reductase (EC 1.2.1.38). Genes: argC (GWK16_01245, A0A848E969), argC (GWK16_21275, A0A848EK67)
  N-acetyl-L-glutamate 5-semialdehyde + phosphate + NADP(+) = N-acetyl-L-glutamyl 5-phosphate + NADPH + H(+) [RHEA:21588]
Step 4 of 4: acetylornithine transaminase (EC 2.6.1.11). Genes: argD (GWK16_24020, A0A848ELD5)
  N(2)-acetyl-L-ornithine + 2-oxoglutarate = N-acetyl-L-glutamate 5-semialdehyde + L-glutamate [RHEA:18049]

Sub-pathway: carbamoyl phosphate from bicarbonate
Step 1 of 1: carbamoyl-phosphate synthase (glutamine-hydrolyzing) (EC 6.3.5.5). Genes: carA (GWK16_02915, A0A848EA61)
  hydrogencarbonate + L-glutamine + 2 ATP + H2O = carbamoyl phosphate + L-glutamate + 2 ADP + phosphate + 2 H(+) [RHEA:18633]
  L-glutamine + H2O = L-glutamate + NH4(+) [RHEA:15889]
Step 1 of 1: carbamoyl-phosphate synthase (glutamine-hydrolyzing) (EC 6.3.5.5); carbamoyl-phosphate synthase (ammonia) (EC 6.3.4.16). Genes: carB (GWK16_02945, A0A848E6Z5)
  hydrogencarbonate + L-glutamine + 2 ATP + H2O = carbamoyl phosphate + L-glutamate + 2 ADP + phosphate + 2 H(+) [RHEA:18633]
  hydrogencarbonate + NH4(+) + 2 ATP = carbamoyl phosphate + 2 ADP + phosphate + 2 H(+) [RHEA:18029]

Sub-pathway: L-arginine from L-ornithine and carbamoyl phosphate
Step 2 of 3: argininosuccinate synthase (EC 6.3.4.5). Genes: argG (GWK16_08175, A0A848EAQ4)
  L-citrulline + L-aspartate + ATP = 2-(N(omega)-L-arginino)succinate + AMP + diphosphate + H(+) [RHEA:10932]
Step 3 of 3: argininosuccinate lyase (EC 4.3.2.1). Genes: argH (GWK16_08100, A0A848ED06)
  2-(N(omega)-L-arginino)succinate = fumarate + L-arginine [RHEA:24020]

Pathway: L-arginine biosynthesis (amino-acid biosynthesis) in Neoroseomonas marina.
